Cell cycle organisation > mitosis and meiosis > metaphase to anaphase transition > Anaphase-Promoting Complex/Cyclosome (APC/C)-dependent ubiquitination > APC/C E3 ubiquitin protein ligase complex > catalytic core subcomplex > component APC11
Panicum hallii, MapMan bin assignment (PLAZA 5.0)

Identifier: 13.3.3.1.1.3.3
Parent bin: Cell cycle organisation > mitosis and meiosis > metaphase to anaphase transition > Anaphase-Promoting Complex/Cyclosome (APC/C)-dependent ubiquitination > APC/C E3 ubiquitin protein ligase complex > catalytic core subcomplex

Genes assigned to this bin (1):
- Pahal.9G494700
